Organism: Manihot esculenta
Source: MapMan bin assignment (MapMan store resource 540)

Genes assigned to this bin (1):
- LOC110622058 (sorting nexin 1)

MapMan bin: Vesicle trafficking > retrograde trafficking > Retromer-mediated protein recycling > SNX regulatory complex > component SNX1
Identifier: 22.2.4.2.1
Parent bin: Vesicle trafficking > retrograde trafficking > Retromer-mediated protein recycling > SNX regulatory complex
